# RNA processing > messenger ribonucleoparticle (mRNP) export > TREX/THO mRNP trafficking complex > mRNA export adaptor activities

Organism: Lonicera japonica
Source: MapMan bin assignment (PLAZA 5.0)

RNA processing > messenger ribonucleoparticle (mRNP) export > TREX/THO mRNP trafficking complex > mRNA export adaptor activities > mRNA-binding adaptor (ALY/Tho4) (5):
Lj2A1057G41, Lj3A970T56, Lj1C934G7, Lj4A876G35, Lj1A157T43

Identifier: 16.10.1.2
Parent bin: RNA processing > messenger ribonucleoparticle (mRNP) export > TREX/THO mRNP trafficking complex
Child terms with annotated genes: RNA processing > messenger ribonucleoparticle (mRNP) export > TREX/THO mRNP trafficking complex > mRNA export adaptor activities > mRNA-binding adaptor (ALY/Tho4) (5)
